CTP biosynthesis via de novo pathway in Nannospalax galili

Class: Pyrimidine metabolism. Proteins placed by automatic annotation (unreviewed entries).

Sub-pathway: CTP from UDP
Step 2 of 2: CTP synthase (glutamine hydrolyzing) (EC 6.3.4.2). Genes: Ctps2 (A0A8C6R3T9), Ctps1 (A0A8C6R7R2)
  UTP + L-glutamine + ATP + H2O = CTP + L-glutamate + ADP + phosphate + 2 H(+) [RHEA:26426]
